Organism: Salmonella enterica subsp. enterica serovar Typhimurium str. SL1344. Proteins placed by automatic annotation (unreviewed entries).

Member: propionate kinase (EC 2.7.2.15). Genes: pduW (SL1344_2033, A0A0H3ND81)
  propanoate + ATP = propanoyl phosphate + ADP [RHEA:23148]
Member: phosphate propanoyltransferase (EC 2.3.1.222). Genes: pduL (SL1344_2023, A0A0H3ND76)
  propanoyl-CoA + phosphate = propanoyl phosphate + CoA [RHEA:28046]

Pathway: 1,2-propanediol degradation (polyol metabolism) in Salmonella enterica subsp. enterica serovar Typhimurium str. SL1344.
